Organism: Chryseobacterium limigenitum. Proteins placed by automatic annotation (unreviewed entries).

Member: apolipoprotein N-acyltransferase (EC 2.3.1.269). Genes: lnt (SAMN05216324_12014, A0A1K2IXE9)
  N-terminal S-1,2-diacyl-sn-glyceryl-L-cysteinyl-[lipoprotein] + a glycerophospholipid = N-acyl-S-1,2-diacyl-sn-glyceryl-L-cysteinyl-[lipoprotein] + a 2-acyl-sn-glycero-3-phospholipid + H(+) [RHEA:48228]

Pathway: lipoprotein biosynthesis (N-acyl transfer) (protein modification) in Chryseobacterium limigenitum.
